A KEGG organism pathway
Organism: Flavobacterium acetivorans (Prokaryotes > Bacteria > Bacteroidota > Flavobacterium)
The steps and any description are KEGG's general ones. This genome's genes are matched to them by orthology.
Only part of this genome's gene assignments is listed here.

[Interactions and regulation (reference wiring, genes placed by orthology)]
- Cobamide coenzyme binds meaB.

[Genes]
- metH (LNP19_02480): 5-methyltetrahydrofolate--homocysteine methyltransferase [K00548; EC 2.1.1.13]
- meaB (LNP19_15250): GTPase [K07588; EC 3.6.5.-]

Name of this pathway: Cobalamin transport and metabolism - Flavobacterium acetivorans
KEGG pathway fav04980
Class: Organismal Systems > Digestive system
